MapMan bin: RNA processing > RNA surveillance > exosome complex > associated co-factor activities > SUPERKILLER (SKI) regulation complex > associated EXO9 interaction GTPase (SKI7)
Species: Secale cereale
Database: MapMan bin assignment (PLAZA 5.0)
Identifier: 16.4.1.2.6.4
Parent bin: RNA processing > RNA surveillance > exosome complex > associated co-factor activities > SUPERKILLER (SKI) regulation complex

Genes assigned to this bin (3):
- GWHGASIY005235
- GWHGASIY011925
- GWHGASIY011926
